One subsystem of 1241978.5 (emmamglass/ProbioticsAndWomensHealth), a genome-scale metabolic model of Chryseobacterium bernardetii: 17 reactions and 14 genes.
The model file names no subsystems; reactions are grouped by the subsystem or pathway that their identifiers have in BiGG, VMH, KEGG or MetaCyc, so a group may be only a fragment of its pathway.
The model names genes by KEGG entries, such as cben:EG339_13450. These are probably homologs, not this organism's own genes.

1. (R)-2,3-Dihydroxy-3-methylbutanoate:NADP+ oxidoreductase, EC 1.1.1.86
   NADP + 2,3-Dihydroxy-isovalerate <=> NADPH + H+ + 2-Oxo-3-hydroxyisovalerate  (cytosol)
   Genes: cben:EG339_13450

2. (S)-2-Acetolactate methylmutase, EC 1.1.1.86, 5.4.99.3
   (2S)-2-hydroxy-2-methyl-3-oxobutanoate <=> 2-Oxo-3-hydroxyisovalerate  (cytosol)
   Genes: cben:EG339_13450

3. (R)-2,3-Dihydroxy-3-methylpentanoate:NADP+ oxidoreductase, EC 1.1.1.86
   2,3-Dihydroxy-3-methylvalerate + NADP <=> NADPH + H+ + (R)-3-Hydroxy-3-methyl-2-oxopentanoate  (cytosol)
   Genes: cben:EG339_13450

4. (S)-2-Aceto-2-hydroxybutanoate:NADP+ oxidoreductase (isomerizing), EC 1.1.1.86, 5.4.99.3
   2-Aceto-2-hydroxybutanoate <=> (R)-3-Hydroxy-3-methyl-2-oxopentanoate  (cytosol)
   Genes: cben:EG339_13450

5. Isopropylmalate Isomerase, EC 4.2.1.33
   3-Isopropylmalate <=> 2-Isopropylmaleate + H2O  (cytosol)
   Genes: cben:EG339_17780 or cben:EG339_17775

6. Isopropylmalate Isomerase, EC 4.2.1.33
   2-Isopropylmalate <=> H2O + 2-Isopropylmaleate  (cytosol)
   Genes: cben:EG339_17780 or cben:EG339_17775

7. (R)-2-Methylmalate Hydro-Lyase, EC 4.2.1.35
   D-Citramalate <=> H2O + Citraconate  (cytosol)
   Genes: cben:EG339_17780 or cben:EG339_17775

8. 2-methylmaleate hydratase
   Citraconate + H2O <=> D-erythro-3-Methylmalate  (cytosol)
   Genes: cben:EG339_17780 or cben:EG339_17775

9. (2R,3S)-3-methylmalate:NAD+ oxidoreductase, EC 1.1.1.85
   NAD + D-erythro-3-Methylmalate => NADH + CO2 + 2-Oxobutyrate  (cytosol)
   Genes: cben:EG339_17785

10. Acetolactate Synthase, EC 2.2.1.6
   Pyruvate + H+ + 2-Oxobutyrate <=> CO2 + 2-Aceto-2-hydroxybutanoate  (cytosol)
   Genes: chz:CHSO_1542 or cben:EG339_13440

11. (S)-2-acetolactate pyruvate-lyase (carboxylating), EC 2.2.1.6, 4.1.3.18
   2 Pyruvate + H+ => CO2 + (2S)-2-hydroxy-2-methyl-3-oxobutanoate  (cytosol)
   Genes: chz:CHSO_1542 or cben:EG339_13440

12. (R)-2,3-Dihydroxy-3-methylbutanoate:NADP+ oxidoreductase (isomerizing), EC 1.1.1.86
   (2S)-2-hydroxy-2-methyl-3-oxobutanoate + NADPH + H+ <=> (2R)-2,3-dihydroxy-3-methylbutanoate + NADP  (cytosol)
   Genes: cben:EG339_13450

13. (R)-2,3-Dihydroxy-3-methylbutanoate hydro-lyase, EC 4.2.1.9
   (2R)-2,3-dihydroxy-3-methylbutanoate => H2O + 3-Methyl-2-oxobutanoate  (cytosol)
   Genes: cben:EG339_13435

14. 2-Isopropylmalate Synthase, EC 2.3.3.13, 4.1.3.12
   H2O + Acetyl-CoA + 3-Methyl-2-oxobutanoate => 2-Isopropylmalate + CoA + H+  (cytosol)
   Genes: rho:RHOM_13905 or csci:HDCHBGLK_03218 or cbe:Cbei_2175 or rim:ROI_02210 or cben:EG339_17770 or acel:acsn021_37080

15. L-Isoleucine:NAD+ oxidoreductase(deaminating), EC 1.4.1.9
   L-Isoleucine + H2O + NAD <=> 3MOP + NADH + NH3 + H+  (cytosol)
   Genes: ase:ACPL_4325

16. (2R,3S)-3-isopropylmalate:NAD+ oxidoreductase, EC 1.1.1.85
   NAD + 3-Isopropylmalate <=> 2-isopropyl-3-oxosuccinate + NADH + H+  (cytosol)
   Genes: cben:EG339_17785

17. Dihydroxy-Acid Dehydratase, EC 4.2.1.9
   2,3-Dihydroxy-3-methylvalerate => H2O + 3MOP  (cytosol)
   Genes: cben:EG339_13435

Genes: cben:EG339_13450, rho:RHOM_13905, csci:HDCHBGLK_03218, cbe:Cbei_2175, rim:ROI_02210, cben:EG339_17770, acel:acsn021_37080, cben:EG339_17780, cben:EG339_17775, chz:CHSO_1542, cben:EG339_13440, ase:ACPL_4325, cben:EG339_17785, cben:EG339_13435

Subsystem: Valine, leucine and isoleucine biosynthesis